One subsystem of EMBL GEMs Paraburkholderia sacchari LMG 19450, a genome-scale metabolic model of Paraburkholderia sacchari LMG 19450: 14 reactions and 18 genes.
The model file names no subsystems; reactions are grouped by the subsystem or pathway that their identifiers have in BiGG, VMH, KEGG or MetaCyc, so a group may be only a fragment of its pathway.

reaction | equation | compartment | EC | gene rule | PMID
Aspartate kinase | L-Aspartate + ATP ⇌ 4-Phospho-L-aspartate + ADP | cytosol | 2.7.2.4 | WP_035531955.1 | -
Aspartate-semialdehyde dehydrogenase | L-Aspartate 4-semialdehyde + NADP+ + Phosphate ⇌ 4-Phospho-L-aspartate + H+ + NADPH | cytosol | 1.2.1.11 | WP_035531298.1 | -
L-allo-threonine dehydrogenase | L-Allo-threonine + NADP+ ⇌ L-2-Amino-3-oxobutanoate + H+ + NADPH | cytosol | 1.1.1.381 | WP_035522060.1 | -
Homoserine dehydrogenase (NADPH) | L-Homoserine + NADP+ ⇌ L-Aspartate 4-semialdehyde + H+ + NADPH | cytosol | 1.1.1.3 | WP_035525410.1 | -
Dihydrodipicolinate synthase | L-Aspartate 4-semialdehyde + Pyruvate → 2,3-Dihydrodipicolinate + H+ + 2 H2O | cytosol | - | WP_035524511.1 or WP_035530239.1 or WP_035531146.1 | -
Dihydrodipicolinate reductase (NADPH) | 2,3-Dihydrodipicolinate + H+ + NADPH → NADP+ + 2,3,4,5-Tetrahydrodipicolinate | cytosol | 1.3.1.26 | WP_035534103.1 | -
Tetrahydrodipicolinate succinylase | H2O + Succinyl-CoA + 2,3,4,5-Tetrahydrodipicolinate → CoA + N-Succinyl-2-L-amino-6-oxoheptanedioate | cytosol | 2.3.1.117 | WP_035531885.1 | -
Succinyldiaminopimelate transaminase | 2-Oxoglutarate + N-Succinyl-LL-2,6-diaminoheptanedioate ⇌ L-Glutamate + N-Succinyl-2-L-amino-6-oxoheptanedioate | cytosol | 2.6.1.17 | WP_035525841.1 or WP_035528904.1 or WP_084225827.1 | -
Homoserine kinase | ATP + L-Homoserine → ADP + H+ + O-Phospho-L-homoserine | cytosol | 2.7.1.39 | WP_052148382.1 | -
Threonine synthase | H2O + O-Phospho-L-homoserine → Phosphate + L-Threonine | cytosol | 4.2.3.1 | WP_035526194.1 | -
Succinyl-diaminopimelate desuccinylase | H2O + N-Succinyl-LL-2,6-diaminoheptanedioate → LL-2,6-Diaminoheptanedioate + Succinate | cytosol | 3.5.1.18 | WP_035531891.1 | -
Diaminopimelate epimerase | LL-2,6-Diaminoheptanedioate ⇌ Meso-2,6-Diaminoheptanedioate | cytosol | 5.1.1.7 | WP_035523436.1 | -
Diaminopimelate decarboxylase | Meso-2,6-Diaminoheptanedioate + H+ → CO2 + L-Lysine | cytosol | 4.1.1.20 | WP_035531690.1 | -
Lysine decarboxylase | H+ + L-Lysine → 1,5-Diaminopentane + CO2 | cytosol | 4.1.1.18 | WP_035527387.1 | -

Subsystem: Threonine and Lysine Metabolism